1-deoxy-D-xylulose 5-phosphate biosynthesis in Natronosporangium hydrolyticum

Class: Metabolic intermediate biosynthesis. Proteins placed by automatic annotation (unreviewed entries).

Sub-pathway: 1-deoxy-D-xylulose 5-phosphate from D-glyceraldehyde 3-phosphate and pyruvate
Step 1 of 1: 1-deoxy-D-xylulose-5-phosphate synthase (EC 2.2.1.7). Genes: dxs (JQS43_17225, A0A895YHY8)
  D-glyceraldehyde 3-phosphate + pyruvate + H(+) = 1-deoxy-D-xylulose 5-phosphate + CO2 [RHEA:12605]
